Organism: Canibacter oris. Proteins placed by automatic annotation (unreviewed entries).

Sub-pathway: CDP-diacylglycerol from sn-glycerol 3-phosphate
Step 3 of 3: phosphatidate cytidylyltransferase (EC 2.7.7.41). Genes: F5897_000044 (A0A840DKZ3)
  a 1,2-diacyl-sn-glycero-3-phosphate + CTP + H(+) = a CDP-1,2-diacyl-sn-glycerol + diphosphate [RHEA:16229]

Pathway: CDP-diacylglycerol biosynthesis (phospholipid metabolism) in Canibacter oris.
